3',5'-cyclic AMP degradation in Steatornis caripensis

Class: Purine metabolism. Proteins placed by automatic annotation (unreviewed entries).

Sub-pathway: AMP from 3',5'-cyclic AMP
Step 1 of 1: 3',5'-cyclic-AMP phosphodiesterase (EC 3.1.4.53). Genes: Pde4d_0 (STECAR_R05167, A0A7K6W5E6), Pde4b (STECAR_R01715, A0A7K6WCG3), Pde4d_1 (STECAR_R07714, A0A7K6WKH3), Pde8b (STECAR_R00361, A0A7K6WX21)
  3',5'-cyclic AMP + H2O = AMP + H(+) [RHEA:25277]
